A KEGG organism pathway
Organism: Bacillus haimaensis (Prokaryotes > Bacteria > Bacilli > Bacillus)
Projected from a reference pathway through KEGG orthologs, so not all of it need apply to this organism.
Only part of this genome's gene assignments is listed here.

Reactions:
L-Glutamate <=> Ammonia + 2-Oxoglutarate. L-Glutamate + NAD+ + H2O <=> 2-Oxoglutarate + Ammonia + NADH + H+ (R00243, EC 1.4.1.2, 1.4.1.3). Catalysed by glutamate dehydrogenase: ABN702_06855; glutamate dehydrogenase (NAD(P)+): ABN702_22535.
L-Glutamate <=> Ammonia + 2-Oxoglutarate. L-Glutamate + NADP+ + H2O <=> 2-Oxoglutarate + Ammonia + NADPH + H+ (R00248, EC 1.4.1.3). Catalysed by glutamate dehydrogenase (NAD(P)+): ABN702_22535.
L-Glutamate => L-Glutamine. ATP + L-Glutamate + Ammonia <=> ADP + Orthophosphate + L-Glutamine (R00253, EC 6.3.1.2). Catalysed by glutamine synthetase: glnA (ABN702_09700).
L-Glutamine => Ammonia + L-Glutamate. L-Glutamine + H2O <=> L-Glutamate + Ammonia (R00256, EC 3.5.1.2, 6.3.5.5). Catalysed by carbamoyl-phosphate synthase large subunit: carB (ABN702_08530); carbamoyl-phosphate synthase small subunit: ABN702_10500; phosphoribosylformylglycinamidine synthase subunit PurQ / glutaminase: purQ (ABN702_18410).
L-Glutamine => Carbamoyl phosphate. 2 ATP + L-Glutamine + HCO3- + H2O <=> 2 ADP + Orthophosphate + L-Glutamate + Carbamoyl phosphate (R00575, EC 6.3.5.5). Catalysed by carbamoyl-phosphate synthase large subunit: carB; carbamoyl-phosphate synthase small subunit: ABN702_10500.
L-Glutamine => D-Glucosamine 6-phosphate. L-Glutamine + D-Fructose 6-phosphate <=> L-Glutamate + D-Glucosamine 6-phosphate (R00768, EC 2.6.1.16). Catalysed by glutamine---fructose-6-phosphate transaminase (isomerizing): glmS (ABN702_19260).
L-Glutamine => 5-Phosphoribosylamine. 5-Phosphoribosylamine + Diphosphate + L-Glutamate <=> L-Glutamine + 5-Phospho-alpha-D-ribose 1-diphosphate + H2O (R01072, EC 2.4.2.14). Catalysed by amidophosphoribosyltransferase: purF (ABN702_18400).
(S)-1-Pyrroline-5-carboxylate <=> L-Glutamate. (S)-1-Pyrroline-5-carboxylate + NAD+ + 2 H2O <=> L-Glutamate + NADH + H+ (R00707, EC 1.2.1.88). Catalysed by 1-pyrroline-5-carboxylate dehydrogenase: pruA (ABN702_18325).
(S)-1-Pyrroline-5-carboxylate <=> L-Glutamate. (S)-1-Pyrroline-5-carboxylate + NADP+ + 2 H2O <=> L-Glutamate + NADPH + H+ (R00708, EC 1.2.1.88). Catalysed by 1-pyrroline-5-carboxylate dehydrogenase: pruA.
Pyruvate => L-Alanine. L-Alanine + NAD+ + H2O <=> Pyruvate + Ammonia + NADH + H+ (R00396, EC 1.4.1.1). Catalysed by alanine dehydrogenase: ald (ABN702_02940).
L-Aspartate => Oxaloacetate. L-Aspartate + H2O + Oxygen <=> Oxaloacetate + Ammonia + Hydrogen peroxide (R00357, EC 1.4.3.16). Catalysed by L-aspartate oxidase: nadB (ABN702_03670).
N6-(1,2-Dicarboxyethyl)-AMP => Fumarate. N6-(1,2-Dicarboxyethyl)-AMP <=> Fumarate + AMP (R01083, EC 4.3.2.2). Catalysed by adenylosuccinate lyase: purB (ABN702_18425).
N-(L-Arginino)succinate => Fumarate. N-(L-Arginino)succinate <=> Fumarate + L-Arginine (R01086, EC 4.3.2.1). Catalysed by argininosuccinate lyase: argH (ABN702_08545).

Name of this pathway: Alanine, aspartate and glutamate metabolism - Bacillus haimaensis
KEGG pathway bham00250
Class: Metabolism > Amino acid metabolism
